# Phytohormone action > strigolactone > perception and signal transduction > signal modulator (SMXL)

Organism: Beta vulgaris
Source: MapMan bin assignment (PLAZA 5.0)

Genes assigned to this bin (5):
EL10Ac7g16806, EL10Ac2g04840, EL10Ac8g18253, EL10Ac7g16181, EL10Ac4g08705

Identifier: 11.9.2.3
Parent bin: Phytohormone action > strigolactone > perception and signal transduction
